Pathway: Phosphotransferase system (PTS) - Lysobacter arenosi
KEGG pathway lare02060
Organism: Lysobacter arenosi (Prokaryotes > Bacteria > other Gammaproteobacteria > Lysobacter)
Genes are placed on KEGG's reference pathway by orthology. The organism may not use every step.
Only part of this genome's gene assignments is listed here.
Class: Environmental Information Processing > Membrane transport

## Interactions and regulation (reference wiring, genes placed by orthology)
* D-Mannose is linked to HIV01_000175 [manXa] (relation type not given).
* HIV01_000175 [manXa] is linked to D-Mannose 6-phosphate (relation type not given).

## Genes
* HIV01_000175: PTS fructose IIA subunit family protein [K02793; EC 2.7.1.191]
* ptsP (HIV01_000165): phosphoenolpyruvate--protein phosphotransferase [K08483; EC 2.7.3.9]
